L-cysteine biosynthesis in Megasphaera micronuciformis F0359

Class: Amino-acid biosynthesis. Proteins placed by automatic annotation (unreviewed entries).

Sub-pathway: L-cysteine from L-serine
Step 1 of 2: serine O-acetyltransferase (EC 2.3.1.30). Genes: cysE (HMPREF9429_00135, E2Z9N1)
  L-serine + acetyl-CoA = O-acetyl-L-serine + CoA [RHEA:24560]
Step 2 of 2: cysteine synthase (EC 2.5.1.47). Genes: cysK (HMPREF9429_00134, E2Z9N0)
  O-acetyl-L-serine + hydrogen sulfide = L-cysteine + acetate [RHEA:14829]
